# Xylene degradation - Exiguobacterium antarcticum
KEGG pathway ean00622
Organism: Exiguobacterium antarcticum (Prokaryotes > Bacteria > Bacilli > Exiguobacterium)
Derived from the reference map by orthology, which does not show that the pathway is active here.
Class: Metabolism > Xenobiotics biodegradation and metabolism

Reactions
4-Methylcatechol => 2-Hydroxy-5-methyl-cis,cis-muconic semialdehyde. 4-Methylcatechol + Oxygen <=> 2-Hydroxy-5-methyl-cis,cis-muconic semialdehyde (R05295, EC 1.13.11.2). Catalysed by catechol 2,3-dioxygenase: Eab7_0265.
2-Hydroxy-5-methyl-cis,cis-muconate <=> 2-Oxo-5-methyl-cis-muconate (R05389, EC 5.3.2.6). Catalysed by 4-oxalocrotonate tautomerase: Eab7_0229.
2,3-Dihydroxytoluene => 2-Hydroxy-6-keto-2,4-heptadienoate. 2,3-Dihydroxytoluene + Oxygen <=> 2-Hydroxy-6-keto-2,4-heptadienoate (R04089, EC 1.13.11.2). Catalysed by catechol 2,3-dioxygenase: Eab7_0265.
